Pathway: Sulfoquinovose metabolism - Camellia sinensis (tea plant)
KEGG pathway csin00566
Organism: Camellia sinensis (tea plant) (Eukaryotes > Plants > Eudicots > Tea family)
Projected from a reference pathway through KEGG orthologs, so not all of it need apply to this organism.

Sulfoquinovosyldiacylglycerol (SQDG) biosynthesis, glucose-1P => SQDG (module M01048, complete in this genome)
(1) D-Glucose 1-phosphate => UDP-glucose. UTP + D-Glucose 1-phosphate <=> Diphosphate + UDP-glucose (R00289, EC 2.7.7.9). Catalysed by UTP---glucose-1-phosphate uridylyltransferase: UGP3 (114266306).
(2) UDP-glucose => UDP-6-sulfoquinovose. UDP-glucose + Sulfite <=> UDP-6-sulfoquinovose + H2O (R05775, EC 3.13.1.1). Catalysed by UDP-sulfoquinovose synthase: SQD1 (114300286).
(3) UDP-6-sulfoquinovose + 1,2-Diacyl-sn-glycerol => Sulfoquinovosyldiacylglycerol. UDP-6-sulfoquinovose + 1,2-Diacyl-sn-glycerol <=> Sulfoquinovosyldiacylglycerol + UDP (R06867). Catalysed by sulfoquinovosyltransferase: 114261631, 114314043, 114320518, 114320649, 114320759.

Further reactions
  (2R)-3-Sulfolactate <=> 3-Sulfopyruvate. (2R)-3-Sulfolactate + NAD+ <=> 3-Sulfopyruvate + NADH + H+ (R07136, EC 1.1.1.37). Catalysed by malate dehydrogenase: 114264061, 114274248, 114279597, 114279625, 114297464, 114318188; malate dehydrogenase: MMDH1 (114279255), 114289779, 114291262, 114294559, 114298316, 114319347, 114319369, 114323322.

Modules complete in this genome
  Sulfoquinovosyldiacylglycerol (SQDG) biosynthesis, glucose-1P => SQDG (M01048)
